Pathway: Metabolism of xenobiotics by cytochrome P450 - Girardinichthys multiradiatus (darkedged splitfin)
KEGG pathway gmu00980
Organism: Girardinichthys multiradiatus (darkedged splitfin) (Eukaryotes > Animals > Fishes > other Teleostei)
Projected from a reference pathway through KEGG orthologs, so not all of it need apply to this organism.
Class: Metabolism > Xenobiotics biodegradation and metabolism

## Reactions
(1R,2S)-Naphthalene 1,2-oxide => (1R)-Hydroxy-(2R)-glutathionyl-1,2-dihydronaphthalene. (1R,2S)-Naphthalene 1,2-oxide + Glutathione <=> (1R)-Hydroxy-(2R)-glutathionyl-1,2-dihydronaphthalene (R07002, EC 2.5.1.18). Catalysed by glutathione S-transferase: 124855654, mgst3a (124869668), gstt1b (124870928), 124877310, 124884942, gstt2 (124878140), 124878774, 124878838, 124858789, 124866800, 124879977, 124859575, gsta.1 (124859596), mgst2 (124860287), mgst3b (124855161); glutathione S-transferase kappa 1: 124865810.
(1R,2S)-Naphthalene 1,2-oxide => 1,2-Dihydronaphthalene-1,2-diol. (1R,2S)-Naphthalene 1,2-oxide + H2O <=> 1,2-Dihydronaphthalene-1,2-diol (R07013, EC 3.3.2.9). Catalysed by microsomal epoxide hydrolase: ephx5 (124859323), ephx1 (124881512).
1,2-Dihydronaphthalene-1,2-diol => Naphthalene-1,2-diol. 1,2-Dihydronaphthalene-1,2-diol + NADP+ <=> Naphthalene-1,2-diol + NADPH + H+ (R07015, EC 1.3.1.20). Catalysed by dihydrodiol dehydrogenase / D-xylose 1-dehydrogenase (NADP): 124866773, 124867185.
(1S,2R)-Naphthalene 1,2-oxide => (1R)-Glutathionyl-(2R)-hydroxy-1,2-dihydronaphthalene. (1S,2R)-Naphthalene 1,2-oxide + Glutathione <=> (1R)-Glutathionyl-(2R)-hydroxy-1,2-dihydronaphthalene (R07003, EC 2.5.1.18). Catalysed by glutathione S-transferase: 124855654, mgst3a, gstt1b, 124877310, 124884942, gstt2, 124878774, 124878838, 124858789, 124866800, 124879977, 124859575, gsta.1, mgst2, mgst3b; glutathione S-transferase kappa 1: 124865810.
(1S,2R)-Naphthalene 1,2-oxide => (1S)-Hydroxy-(2S)-glutathionyl-1,2-dihydronaphthalene. (1S,2R)-Naphthalene 1,2-oxide + Glutathione <=> (1S)-Hydroxy-(2S)-glutathionyl-1,2-dihydronaphthalene (R07004, EC 2.5.1.18). Catalysed by glutathione S-transferase: 124855654, mgst3a, gstt1b, 124877310, 124884942, gstt2, 124878774, 124878838, 124858789, 124866800, 124879977, 124859575, gsta.1, mgst2, mgst3b; glutathione S-transferase kappa 1: 124865810.
(1S,2R)-Naphthalene 1,2-oxide => 1,2-Dihydronaphthalene-1,2-diol. (1S,2R)-Naphthalene 1,2-oxide + H2O <=> 1,2-Dihydronaphthalene-1,2-diol (R07014, EC 3.3.2.9). Catalysed by microsomal epoxide hydrolase: ephx5, ephx1.
1-Nitronaphthalene-7,8-oxide => 1-Nitro-7-hydroxy-8-glutathionyl-7,8-dihydronaphthalene. 1-Nitronaphthalene-7,8-oxide + Glutathione <=> 1-Nitro-7-hydroxy-8-glutathionyl-7,8-dihydronaphthalene (R07023, EC 2.5.1.18). Catalysed by glutathione S-transferase: 124855654, mgst3a, gstt1b, 124877310, 124884942, gstt2, 124878774, 124878838, 124858789, 124866800, 124879977, 124859575, gsta.1, mgst2, mgst3b; glutathione S-transferase kappa 1: 124865810.
1-Nitronaphthalene-7,8-oxide => 1-Nitro-7-glutathionyl-8-hydroxy-7,8-dihydronaphthalene. 1-Nitronaphthalene-7,8-oxide + Glutathione <=> 1-Nitro-7-glutathionyl-8-hydroxy-7,8-dihydronaphthalene (R07024, EC 2.5.1.18). Catalysed by glutathione S-transferase: 124855654, mgst3a, gstt1b, 124877310, 124884942, gstt2, 124878774, 124878838, 124858789, 124866800, 124879977, 124859575, gsta.1, mgst2, mgst3b; glutathione S-transferase kappa 1: 124865810.
1-Nitronaphthalene-5,6-oxide => 1-Nitro-5-hydroxy-6-glutathionyl-5,6-dihydronaphthalene. 1-Nitronaphthalene-5,6-oxide + Glutathione <=> 1-Nitro-5-hydroxy-6-glutathionyl-5,6-dihydronaphthalene (R07025, EC 2.5.1.18). Catalysed by glutathione S-transferase: 124855654, mgst3a, gstt1b, 124877310, 124884942, gstt2, 124878774, 124878838, 124858789, 124866800, 124879977, 124859575, gsta.1, mgst2, mgst3b; glutathione S-transferase kappa 1: 124865810.
1-Nitronaphthalene-5,6-oxide => 1-Nitro-5-glutathionyl-6-hydroxy-5,6-dihydronaphthalene. 1-Nitronaphthalene-5,6-oxide + Glutathione <=> 1-Nitro-5-glutathionyl-6-hydroxy-5,6-dihydronaphthalene (R07026, EC 2.5.1.18). Catalysed by glutathione S-transferase: 124855654, mgst3a, gstt1b, 124877310, 124884942, gstt2, 124878774, 124878838, 124858789, 124866800, 124879977, 124859575, gsta.1, mgst2, mgst3b; glutathione S-transferase kappa 1: 124865810.
1-Nitronaphthalene-5,6-oxide => 1-Nitro-5,6-dihydroxy-dihydronaphthalene. 1-Nitronaphthalene-5,6-oxide + H2O <=> 1-Nitro-5,6-dihydroxy-dihydronaphthalene (R07027, EC 3.3.2.9). Catalysed by microsomal epoxide hydrolase: ephx5, ephx1.
Bromobenzene-3,4-oxide => 3,4-Dihydro-3-hydroxy-4-S-glutathionyl bromobenzene. Bromobenzene-3,4-oxide + Glutathione <=> 3,4-Dihydro-3-hydroxy-4-S-glutathionyl bromobenzene (R07069, EC 2.5.1.18). Catalysed by glutathione S-transferase: 124855654, mgst3a, gstt1b, 124877310, 124884942, gstt2, 124878774, 124878838, 124858789, 124866800, 124879977, 124859575, gsta.1, mgst2, mgst3b; glutathione S-transferase kappa 1: 124865810.
Bromobenzene-3,4-oxide => Bromobenzene-3,4-dihydrodiol. Bromobenzene-3,4-oxide + H2O <=> Bromobenzene-3,4-dihydrodiol (R07071, EC 3.3.2.9). Catalysed by microsomal epoxide hydrolase: ephx5, ephx1.
Bromobenzene-2,3-oxide => 2,3-Dihydro-2-S-glutathionyl-3-hydroxy bromobenzene. Bromobenzene-2,3-oxide + Glutathione <=> 2,3-Dihydro-2-S-glutathionyl-3-hydroxy bromobenzene (R07070, EC 2.5.1.18). Catalysed by glutathione S-transferase: 124855654, mgst3a, gstt1b, 124877310, 124884942, gstt2, 124878774, 124878838, 124858789, 124866800, 124879977, 124859575, gsta.1, mgst2, mgst3b; glutathione S-transferase kappa 1: 124865810.
Bromobenzene-2,3-oxide => Bromobenzene-2,3-dihydrodiol. Bromobenzene-2,3-oxide + H2O <=> Bromobenzene-2,3-dihydrodiol (R07072, EC 3.3.2.9). Catalysed by microsomal epoxide hydrolase: ephx5, ephx1.
Benzo[a]pyrene => Benzo[a]pyrene-4,5-oxide + Benzo[a]pyrene-9,10-oxide + Benzo[a]pyrene-7,8-oxide. Benzo[a]pyrene + NADPH + Oxygen + H+ <=> Benzo[a]pyrene-9,10-oxide + NADP+ + H2O (R07079, EC 1.14.14.1). Catalysed by cytochrome P450 family 1 subfamily B1: cyp1b1 (124858669).
Benzo[a]pyrene-7,8-oxide => Benzo[a]pyrene-7,8-dihydrodiol. Benzo[a]pyrene-7,8-oxide + H2O <=> Benzo[a]pyrene-7,8-dihydrodiol (R07082, EC 3.3.2.9). Catalysed by microsomal epoxide hydrolase: ephx5, ephx1.
Benzo[a]pyrene-7,8-dihydrodiol => 7,8-Dihydro-7-hydroxy-8-S-glutathionyl-benzo[a]pyrene. Benzo[a]pyrene-7,8-dihydrodiol + Glutathione <=> 7,8-Dihydro-7-hydroxy-8-S-glutathionyl-benzo[a]pyrene + H2O (R07084, EC 2.5.1.18). Catalysed by glutathione S-transferase: 124855654, mgst3a, gstt1b, 124877310, 124884942, gstt2, 124878774, 124878838, 124858789, 124866800, 124879977, 124859575, gsta.1, mgst2, mgst3b; glutathione S-transferase kappa 1: 124865810.
Benzo[a]pyrene-7,8-dihydrodiol => Benzo[a]pyrene-7,8-dihydrodiol-9,10-oxide. Benzo[a]pyrene-7,8-dihydrodiol + NADPH + Oxygen + H+ <=> Benzo[a]pyrene-7,8-dihydrodiol-9,10-oxide + NADP+ + H2O (R07085, EC 1.14.14.1). Catalysed by cytochrome P450 family 1 subfamily B1: cyp1b1.
9-Hydroxybenzo[a]pyrene => 9-Hydroxybenzo[a]pyrene-4,5-oxide. 9-Hydroxybenzo[a]pyrene + NADPH + Oxygen + H+ <=> 9-Hydroxybenzo[a]pyrene-4,5-oxide + NADP+ + H2O (R07087, EC 1.14.14.1). Catalysed by cytochrome P450 family 1 subfamily B1: cyp1b1.
Benzo[a]pyrene-4,5-oxide => 4,5-Dihydro-4-hydroxy-5-S-glutathionyl-benzo[a]pyrene. Benzo[a]pyrene-4,5-oxide + Glutathione <=> 4,5-Dihydro-4-hydroxy-5-S-glutathionyl-benzo[a]pyrene (R07083, EC 2.5.1.18). Catalysed by glutathione S-transferase: 124855654, mgst3a, gstt1b, 124877310, 124884942, gstt2, 124878774, 124878838, 124858789, 124866800, 124879977, 124859575, gsta.1, mgst2, mgst3b; glutathione S-transferase kappa 1: 124865810.
Benzo[a]pyrene => Benzo[a]pyrene-4,5-oxide + Benzo[a]pyrene-9,10-oxide + Benzo[a]pyrene-7,8-oxide. Benzo[a]pyrene + NADPH + Oxygen + H+ <=> Benzo[a]pyrene-7,8-oxide + NADP+ + H2O (R07080, EC 1.14.14.1). Catalysed by cytochrome P450 family 1 subfamily B1: cyp1b1.
Benzo[a]pyrene => Benzo[a]pyrene-4,5-oxide + Benzo[a]pyrene-9,10-oxide + Benzo[a]pyrene-7,8-oxide. Benzo[a]pyrene + NADPH + Oxygen + H+ <=> Benzo[a]pyrene-4,5-oxide + NADP+ + H2O (R07081, EC 1.14.14.1). Catalysed by cytochrome P450 family 1 subfamily B1: cyp1b1.
2,2-Dichloroacetaldehyde => S-(2,2-Dichloro-1-hydroxy)ethyl glutathione. 2,2-Dichloroacetaldehyde + Glutathione <=> S-(2,2-Dichloro-1-hydroxy)ethyl glutathione (R07091, EC 2.5.1.18). Catalysed by glutathione S-transferase: 124855654, mgst3a, gstt1b, 124877310, 124884942, gstt2, 124878774, 124878838, 124858789, 124866800, 124879977, 124859575, gsta.1, mgst2, mgst3b; glutathione S-transferase kappa 1: 124865810.
1,1-Dichloroethylene epoxide => 2-(S-Glutathionyl)acetyl chloride. 1,1-Dichloroethylene epoxide + Glutathione <=> 2-(S-Glutathionyl)acetyl chloride + Hydrochloric acid (R07092, EC 2.5.1.18). Catalysed by glutathione S-transferase: 124855654, mgst3a, gstt1b, 124877310, 124884942, gstt2, 124878774, 124878838, 124858789, 124866800, 124879977, 124859575, gsta.1, mgst2, mgst3b; glutathione S-transferase kappa 1: 124865810.
2-(S-Glutathionyl)acetyl chloride => 2-(S-Glutathionyl)acetyl glutathione. 2-(S-Glutathionyl)acetyl chloride + Glutathione <=> 2-(S-Glutathionyl)acetyl glutathione + Hydrochloric acid (R07094, EC 2.5.1.18). Catalysed by glutathione S-transferase: 124855654, mgst3a, gstt1b, 124877310, 124884942, gstt2, 124878774, 124878838, 124858789, 124866800, 124879977, 124859575, gsta.1, mgst2, mgst3b; glutathione S-transferase kappa 1: 124865810.
Chloroacetyl chloride => S-(2-Chloroacetyl)glutathione. Chloroacetyl chloride + Glutathione <=> S-(2-Chloroacetyl)glutathione + Hydrochloric acid (R07093, EC 2.5.1.18). Catalysed by glutathione S-transferase: 124855654, mgst3a, gstt1b, 124877310, 124884942, gstt2, 124878774, 124878838, 124858789, 124866800, 124879977, 124859575, gsta.1, mgst2, mgst3b; glutathione S-transferase kappa 1: 124865810.
Chloral hydrate => Trichloroacetate. Chloral hydrate + NAD+ <=> Trichloroacetate + NADH + H+ (R07104, EC 1.2.1.5). Catalysed by aldehyde dehydrogenase (NAD(P)+): 124864331, aldh3b4 (124878589), 124862299.
Chloral hydrate => Trichloroethanol. Chloral hydrate + NADH + H+ <=> Trichloroethanol + NAD+ + H2O (R07105, EC 1.1.1.1). Catalysed by S-(hydroxymethyl)glutathione dehydrogenase / alcohol dehydrogenase: 124884944, 124884994, 124885051, 124859784, adh5 (124859785).
Trichloroethanol <=> Trichloroethanol glucuronide. Trichloroethanol + UDP-glucuronate <=> Trichloroethanol glucuronide + UDP (R07106, EC 2.4.1.17). Catalysed by glucuronosyltransferase: 124876046, 124870053, 124870054, 124876398, 124877416, 124877417, 124877927, 124871710, 124878577, 124866826, 124867166, 124860189, 124867641, ugt5g1 (124880765), 124880766, 124868046, 124874663, 124882708.
Trichloroethene => S-(1,2-Dichlorovinyl)glutathione. Trichloroethene + Glutathione <=> S-(1,2-Dichlorovinyl)glutathione + Hydrochloric acid (R07100, EC 2.5.1.18). Catalysed by glutathione S-transferase: 124855654, mgst3a, gstt1b, 124877310, 124884942, gstt2, 124878774, 124878838, 124858789, 124866800, 124879977, 124859575, gsta.1, mgst2, mgst3b; glutathione S-transferase kappa 1: 124865810.
2-Bromoacetaldehyde => S-(Formylmethyl)glutathione. 2-Bromoacetaldehyde + Glutathione <=> S-(Formylmethyl)glutathione + Hydrobromic acid (R07116, EC 2.5.1.18). Catalysed by glutathione S-transferase: 124855654, mgst3a, gstt1b, 124877310, 124884942, gstt2, 124878774, 124878838, 124858789, 124866800, 124879977, 124859575, gsta.1, mgst2, mgst3b; glutathione S-transferase kappa 1: 124865810.
1,2-Dibromoethane => Glutathione episulfonium ion. 1,2-Dibromoethane + Glutathione + H+ <=> Glutathione episulfonium ion + 2 Hydrobromic acid (R07113, EC 2.5.1.18). Catalysed by glutathione S-transferase: 124855654, mgst3a, gstt1b, 124877310, 124884942, gstt2, 124878774, 124878838, 124858789, 124866800, 124879977, 124859575, gsta.1, mgst2, mgst3b; glutathione S-transferase kappa 1: 124865810.
Aflatoxin B1-exo-8,9-epoxide => Aflatoxin B1exo-8,9-epoxide-GSH. Aflatoxin B1-exo-8,9-epoxide + Glutathione <=> Aflatoxin B1exo-8,9-epoxide-GSH (R09409, EC 2.5.1.18). Catalysed by glutathione S-transferase: 124855654, mgst3a, gstt1b, 124877310, 124884942, gstt2, 124878774, 124878838, 124858789, 124866800, 124879977, 124859575, gsta.1, mgst2, mgst3b; glutathione S-transferase kappa 1: 124865810.
Aflatoxin B1-exo-8,9-epoxide => Aflatoxin B1 diol. Aflatoxin B1-exo-8,9-epoxide + H2O <=> Aflatoxin B1 diol (R09410, EC 3.3.2.9). Catalysed by microsomal epoxide hydrolase: ephx5, ephx1.
Aflatoxin B1 dialdehyde <=> 1,2,3,4-Tetrahydro-alpha,7-dihydroxy-beta-(hydroxymethyl)-9-methoxy-3,4-dioxocyclopenta[c][1]benzopyran-6-propanal (R09412). Catalysed by aflatoxin B1 aldehyde reductase: akr7a3 (124856678).
1,2,3,4-Tetrahydro-alpha,7-dihydroxy-beta-(hydroxymethyl)-9-methoxy-3,4-dioxocyclopenta[c][1]benzopyran-6-propanal <=> 6-[2,3-Dihydroxy-1-(hydroxymethyl)propyl]-1,2-dihydro-7-hydroxy-9-methoxy-cyclopenta[c][1]benzopyran-3,4-dione (R09414). Catalysed by aflatoxin B1 aldehyde reductase: akr7a3.
Aflatoxin B1 dialdehyde <=> alpha-(1,2-Dihydroxyethyl)-1,2,3,4-tetrahydro-7-hydroxy-9-methoxy-3,4-dioxocyclopenta[c][1]benzopyran-6-acetaldehyde (R09413). Catalysed by aflatoxin B1 aldehyde reductase: akr7a3.
alpha-(1,2-Dihydroxyethyl)-1,2,3,4-tetrahydro-7-hydroxy-9-methoxy-3,4-dioxocyclopenta[c][1]benzopyran-6-acetaldehyde <=> 6-[2,3-Dihydroxy-1-(hydroxymethyl)propyl]-1,2-dihydro-7-hydroxy-9-methoxy-cyclopenta[c][1]benzopyran-3,4-dione (R09415). Catalysed by aflatoxin B1 aldehyde reductase: akr7a3.
7,12-Dimethylbenz[a]anthracene => 1a,11b-Dihydro-4,9-dimethylbenz[a]anthra[3,4-b]oxirene. 7,12-Dimethylbenz[a]anthracene + Oxygen + NADPH + H+ <=> 1a,11b-Dihydro-4,9-dimethylbenz[a]anthra[3,4-b]oxirene + H2O + NADP+ (R09416, EC 1.14.14.1). Catalysed by cytochrome P450 family 1 subfamily B1: cyp1b1.
1a,11b-Dihydro-4,9-dimethylbenz[a]anthra[3,4-b]oxirene => trans-3,4-Dihydro-3,4-dihydroxy-7,12-dimethylbenz[a]anthracene. 1a,11b-Dihydro-4,9-dimethylbenz[a]anthra[3,4-b]oxirene + H2O <=> trans-3,4-Dihydro-3,4-dihydroxy-7,12-dimethylbenz[a]anthracene (R09417, EC 3.3.2.9). Catalysed by microsomal epoxide hydrolase: ephx5, ephx1.
trans-3,4-Dihydro-3,4-dihydroxy-7,12-dimethylbenz[a]anthracene => (1aalpha,2beta,3alpha,11calpha)-1a,2,3,11c-Tetrahydro-6,11-dimethylbenzo[6,7]phenanthro[3,4-b]oxirene-2,3-diol. trans-3,4-Dihydro-3,4-dihydroxy-7,12-dimethylbenz[a]anthracene + Oxygen + NADPH + H+ <=> (1aalpha,2beta,3alpha,11calpha)-1a,2,3,11c-Tetrahydro-6,11-dimethylbenzo[6,7]phenanthro[3,4-b]oxirene-2,3-diol + H2O + NADP+ (R09418, EC 1.14.14.1). Catalysed by cytochrome P450 family 1 subfamily B1: cyp1b1.
4-(N-Nitrosomethylamino)-1-(3-pyridyl)-1-butanone => 4-(Methylnitrosamino)-1-(3-pyridyl)-1-butanol. 4-(N-Nitrosomethylamino)-1-(3-pyridyl)-1-butanone + NADPH + H+ <=> 4-(Methylnitrosamino)-1-(3-pyridyl)-1-butanol + NADP+ (R09420, EC 1.1.1.146, 1.1.1.184). Catalysed by carbonyl reductase 1: 124859072, cbr1 (124859372); corticosteroid 11-beta-dehydrogenase isozyme 1: 124873984, 124873985.
Links 4-(Methylnitrosamino)-1-(3-pyridyl)-1-butanol and 4-(Methylnitrosamino)-1-(3-pyridyl)-1-butanol glucuronide. 4-(Methylnitrosamino)-1-(3-pyridyl)-1-butanol + UDP-glucuronate <=> 4-(Methylnitrosamino)-1-(3-pyridyl)-1-butanol glucuronide + UDP (R09426, EC 2.4.1.17). Catalysed by glucuronosyltransferase: 124876046, 124870053, 124870054, 124876398, 124877416, 124877417, 124877927, 124871710, 124878577, 124866826, 124867166, 124860189, 124867641, ugt5g1, 124880766, 124868046, 124874663, 124882708.
Links 4-(Methylnitrosamino)-1-(3-pyridyl)-1-butanol and NNAL-N-glucuronide. 4-(Methylnitrosamino)-1-(3-pyridyl)-1-butanol + UDP-glucuronate <=> NNAL-N-glucuronide + UDP (R09427, EC 2.4.1.17). Catalysed by glucuronosyltransferase: 124876046, 124870053, 124870054, 124876398, 124877416, 124877417, 124877927, 124871710, 124878577, 124866826, 124867166, 124860189, 124867641, ugt5g1, 124880766, 124868046, 124874663, 124882708.
7,12-Dimethylbenz[a]anthracene => 7,12-Dimethylbenz[a]anthracene 5,6-oxide. 7,12-Dimethylbenz[a]anthracene + Oxygen + NADPH + H+ <=> 7,12-Dimethylbenz[a]anthracene 5,6-oxide + H2O + NADP+ (R09442, EC 1.14.14.1). Catalysed by cytochrome P450 family 1 subfamily B1: cyp1b1.
7,12-Dimethylbenz[a]anthracene 5,6-oxide => trans-5,6-Dihydro-5,6-dihydroxy-7,12-dimethylbenz[a]anthracene. 7,12-Dimethylbenz[a]anthracene 5,6-oxide + H2O <=> trans-5,6-Dihydro-5,6-dihydroxy-7,12-dimethylbenz[a]anthracene (R09443, EC 3.3.2.9). Catalysed by microsomal epoxide hydrolase: ephx5, ephx1.

## Compounds on the reference map, across all species
Nicotine; Naphthalene; 1,4-Naphthoquinone; Naphthalene-1,2-diol; 1,2-Dihydronaphthalene-1,2-diol; Chloroacetic acid; Trichloroethene; Aflatoxin B1; Chloral hydrate; Trichloroethanol; Benzo[a]pyrene; Bromobenzene; 1,2-Dibromoethane; TCE epoxide; Dichloroacetate; Trichloroacetate; Aflatoxin B1exo-8,9-epoxide-GSH; 2-Naphthol; 1-Naphthol; 1,1-Dichloroethylene; 1-Nitronaphthalene; 4-Bromophenol; 9-Hydroxybenzo[a]pyrene; 1,2-Naphthoquinone; 1,2-Dihydroxy-3,4-epoxy-1,2,3,4-tetrahydronaphthalene; 1,4-Dihydroxynaphthalene; (1R,2S)-Naphthalene 1,2-oxide; (1S,2R)-Naphthalene 1,2-oxide; 1-Nitrosonaphthalene; N-Hydroxy-1-aminonaphthalene; 1-Naphthylamine; (1R)-Hydroxy-(2R)-glutathionyl-1,2-dihydronaphthalene; (1S)-Hydroxy-(2S)-glutathionyl-1,2-dihydronaphthalene; (1R)-Glutathionyl-(2R)-hydroxy-1,2-dihydronaphthalene; (1R)-Hydroxy-(2R)-N-acetyl-L-cysteinyl-1,2-dihydronaphthalene; (1R)-N-Acetyl-L-cysteinyl-(2R)-hydroxy-1,2-dihydronaphthalene; (1S)-Hydroxy-(2S)-N-acetyl-L-cysteinyl-1,2-dihydronaphthalene; (1R,2R)-3-[(1,2-Dihydro-2-hydroxy-1-naphthalenyl)thio]-2-oxopropanoic acid; 1-Nitronaphthalene-5,6-oxide; 1-Nitro-5,6-dihydroxy-dihydronaphthalene; 1-Nitronaphthalene-7,8-oxide; 1-Nitro-7-hydroxy-8-glutathionyl-7,8-dihydronaphthalene; 1-Nitro-7-glutathionyl-8-hydroxy-7,8-dihydronaphthalene; 1-Nitro-5-hydroxy-6-glutathionyl-5,6-dihydronaphthalene; 1-Nitro-5-glutathionyl-6-hydroxy-5,6-dihydronaphthalene; Bromobenzene-3,4-oxide; Bromobenzene-2,3-oxide; 2-Bromophenol; Bromobenzene-2,3-dihydrodiol; 4-Bromocatechol; Bromobenzene-3,4-dihydrodiol; 4-Bromophenol-2,3-epoxide; 4-Bromo-3,5-cyclohexadiene-1,2-dione; 3,4-Dihydro-3-hydroxy-4-S-glutathionyl bromobenzene; 2,3-Dihydro-2-S-glutathionyl-3-hydroxy bromobenzene; Benzo[a]pyrene-9,10-oxide; Benzo[a]pyrene-7,8-oxide; Benzo[a]pyrene-4,5-oxide; Benzo[a]pyrene-7,8-dihydrodiol; Benzo[a]pyrene-7,8-dihydrodiol-9,10-oxide; 9-Hydroxybenzo[a]pyrene-4,5-oxide; 4,5-Dihydro-4-hydroxy-5-S-glutathionyl-benzo[a]pyrene; 7,8-Dihydro-7-hydroxy-8-S-glutathionyl-benzo[a]pyrene; 1,1-Dichloroethylene epoxide; 2,2-Dichloroacetaldehyde; Chloroacetyl chloride; 2,2-Dichloro-1,1-ethanediol; S-(2,2-Dichloro-1-hydroxy)ethyl glutathione; 2-S-Glutathionyl acetate; 2-(S-Glutathionyl)acetyl glutathione; S-(2-Chloroacetyl)glutathione; 2-(S-Glutathionyl)acetyl chloride; Chloral; Dichloroacetyl chloride; S-(1,2-Dichlorovinyl)glutathione; Trichloroethanol glucuronide; 2-Bromoacetaldehyde; S-(Formylmethyl)glutathione; Thiodiacetic acid; Thiodiacetic acid sulfoxide; Glutathione episulfonium ion; S-(2-Hydroxyethyl)glutathione; S-(2-Hydroxyethyl)-N-acetyl-L-cysteine; S-[2-(N7-Guanyl)ethyl]-N-acetyl-L-cysteine; 4-(N-Nitrosomethylamino)-1-(3-pyridyl)-1-butanone; Aflatoxin M1; 7,12-Dimethylbenz[a]anthracene; 1a,11b-Dihydro-4,9-dimethylbenz[a]anthra[3,4-b]oxirene; trans-3,4-Dihydro-3,4-dihydroxy-7,12-dimethylbenz[a]anthracene; (1aalpha,2beta,3alpha,11calpha)-1a,2,3,11c-Tetrahydro-6,11-dimethylbenzo[6,7]phenanthro[3,4-b]oxirene-2,3-diol; 7-Hydroxymethyl-12-methylbenz[a]anthracene; 7-Hydroxymethyl-12-methylbenz[a]anthracene sulfate; 4-[(Hydroxymethyl)nitrosoamino]-1-(3-pyridinyl)-1-butanone; 4-(Nitrosoamino)-1-(3-pyridinyl)-1-butanone; 4-Hydroxy-1-(3-pyridinyl)-1-butanone; 4-Hydroxy-4-(methylnitrosoamino)-1-(3-pyridinyl)-1-butanone; 4-Oxo-1-(3-pyridyl)-1-butanone; N-Nitrosomethanamine; 3-Succinoylpyridine; 4-(Methylnitrosamino)-1-(3-pyridyl)-1-butanol; 1-(Methylnitrosoamino)-4-(3-pyridinyl)-1,4-butanediol; 5-(3-Pyridyl)-2-hydroxytetrahydrofuran; gamma-Hydroxy-3-pyridinebutanoate; alpha-[3-[(Hydroxymethyl)nitrosoamino]propyl]-3-pyridinemethanol; alpha-[3-(Nitrosoamino)propyl]-3-pyridinemethanol; 1-(3-Pyridinyl)-1,4-butanediol; Aflatoxin Q1; Aflatoxin B1-exo-8,9-epoxide; Aflatoxin B1 diol; Aflatoxin B1 dialdehyde; 6-[2,3-Dihydroxy-1-(hydroxymethyl)propyl]-1,2-dihydro-7-hydroxy-9-methoxy-cyclopenta[c][1]benzopyran-3,4-dione; 1,2,3,4-Tetrahydro-alpha,7-dihydroxy-beta-(hydroxymethyl)-9-methoxy-3,4-dioxocyclopenta[c][1]benzopyran-6-propanal; alpha-(1,2-Dihydroxyethyl)-1,2,3,4-tetrahydro-7-hydroxy-9-methoxy-3,4-dioxocyclopenta[c][1]benzopyran-6-acetaldehyde; Aflatoxin-M1-8,9-epoxide; Aflatoxin B1-endo-8,9-epoxide; 4-(Methylnitrosamino)-1-(1-oxido-3-pyridinyl)-1-butanone; 4-(Methylnitrosamino)-1-(3-pyridyl-N-oxide)-1-butanol; 7,12-Dimethylbenz[a]anthracene 5,6-oxide; 4-(Methylnitrosamino)-1-(3-pyridyl)-1-butanol glucuronide; NNAL-N-glucuronide; trans-5,6-Dihydro-5,6-dihydroxy-7,12-dimethylbenz[a]anthracene
